Carbapenem biosynthesis - Rhodocytophaga rosea
KEGG pathway rhoz00332
Organism: Rhodocytophaga rosea (Prokaryotes > Bacteria > Bacteroidota > Rhodocytophaga)
Derived from the reference map by orthology, which does not show that the pathway is active here.
Class: Metabolism > Biosynthesis of other secondary metabolites

Carbapenems are broad-spectrum beta-lactam antibiotics, which are often considered as the antibiotics of last resort. A naturally occurring carbapenem, thienamycin, was first discovered in Streptomyces cattleya. This diagram shows how a simple carbapenem, carbapenem-3-carboxylate, is synthesized from malonyl-CoA and pyrroline-5-carboxylate. For structurally complex carbapenems, such as thienamycin, olivanic acid, epi-thienamycin and carbapenems of the OA-6129 group, uncertainty remains about the mechanism and timing for the inversion of the C-5 carbapenam bridgehead, the desaturation of the C-2/C-3 bond and the attachment of the C-2 and C-6 side chains.

Reactions:
  L-Glutamate => L-Glutamyl 5-phosphate. ATP + L-Glutamate <=> ADP + L-Glutamyl 5-phosphate (R00239, EC 2.7.2.11). Catalysed by glutamate 5-kinase: proB (GXP67_08625).
  L-Glutamyl 5-phosphate => L-Glutamate 5-semialdehyde. L-Glutamate 5-semialdehyde + Orthophosphate + NADP+ <=> L-Glutamyl 5-phosphate + NADPH + H+ (R03313, EC 1.2.1.41). Catalysed by glutamate-5-semialdehyde dehydrogenase: GXP67_08620.
